A KEGG organism pathway
Organism: Neisseria mucosa FDAARGOS_260 (Prokaryotes > Bacteria > Betaproteobacteria > Neisseria)
Projected from a reference pathway through KEGG orthologs, so not all of it need apply to this organism.

[Reaction sequence 1]
(1) beta-D-Glucose 6-phosphate => D-Glucono-1,5-lactone 6-phosphate. beta-D-Glucose 6-phosphate + NADP+ <=> D-Glucono-1,5-lactone 6-phosphate + NADPH + H+ (R02736, EC 1.1.1.363, 1.1.1.49). Catalysed by glucose-6-phosphate 1-dehydrogenase: zwf (A6J88_00060). Alternatively: beta-D-Glucose 6-phosphate + NAD+ <=> D-Glucono-1,5-lactone 6-phosphate + NADH + H+ (R10907, EC 1.1.1.363). Catalysed by glucose-6-phosphate 1-dehydrogenase: zwf.
(2) D-Glucono-1,5-lactone 6-phosphate => 6-Phospho-D-gluconate. D-Glucono-1,5-lactone 6-phosphate + H2O <=> 6-Phospho-D-gluconate (R02035, EC 3.1.1.31). Catalysed by 6-phosphogluconolactonase: pgl (A6J88_00065).
(3) 6-Phospho-D-gluconate => D-Ribulose 5-phosphate. 6-Phospho-D-gluconate + NADP+ <=> D-Ribulose 5-phosphate + CO2 + NADPH + H+ (R01528, EC 1.1.1.44). Catalysed by 6-phosphogluconate dehydrogenase: A6J88_03190. Alternatively: 6-Phospho-D-gluconate + NAD+ <=> D-Ribulose 5-phosphate + CO2 + NADH + H+ (R10221, EC 1.1.1.343). Catalysed by 6-phosphogluconate dehydrogenase: A6J88_03190.
(4) D-Ribulose 5-phosphate <=> D-Xylulose 5-phosphate (R01529, EC 5.1.3.1). Catalysed by ribulose-phosphate 3-epimerase: A6J88_09615.
(5) From the product of step 3: D-Ribulose 5-phosphate <=> D-Ribose 5-phosphate. D-Ribose 5-phosphate <=> D-Ribulose 5-phosphate (R01056, EC 5.3.1.6). Catalysed by ribose 5-phosphate isomerase A: A6J88_08405; ribose 5-phosphate isomerase B: A6J88_02385.
(6) D-Ribose 5-phosphate + D-Xylulose 5-phosphate <=> Sedoheptulose 7-phosphate + D-Glyceraldehyde 3-phosphate. Sedoheptulose 7-phosphate + D-Glyceraldehyde 3-phosphate <=> D-Ribose 5-phosphate + D-Xylulose 5-phosphate (R01641, EC 2.2.1.1). Catalysed by transketolase: tkt (A6J88_12250).
(7) Sedoheptulose 7-phosphate + D-Glyceraldehyde 3-phosphate <=> D-Erythrose 4-phosphate + D-Fructose 6-phosphate (R08575, EC 2.2.1.2). Catalysed by transaldolase: tal (A6J88_12755).
(8) D-Erythrose 4-phosphate + D-Xylulose 5-phosphate <=> D-Fructose 6-phosphate + D-Glyceraldehyde 3-phosphate. D-Fructose 6-phosphate + D-Glyceraldehyde 3-phosphate <=> D-Erythrose 4-phosphate + D-Xylulose 5-phosphate (R01067, EC 2.2.1.1). Catalysed by transketolase: tkt.
(9) D-Fructose 6-phosphate <=> alpha-D-Glucose 6-phosphate. alpha-D-Glucose 6-phosphate <=> D-Fructose 6-phosphate (R13199, EC 5.3.1.9). Catalysed by glucose-6-phosphate isomerase: A6J88_00080, A6J88_01465.
(10) alpha-D-Glucose 6-phosphate <=> beta-D-Glucose 6-phosphate (R02739, EC 5.3.1.9). Catalysed by glucose-6-phosphate isomerase: A6J88_00080, A6J88_01465.

[Reaction sequence 2]
(1) beta-D-Glucose 6-phosphate => D-Glucono-1,5-lactone 6-phosphate. Reaction R02736 (zwf), as in step 1 of reaction sequence 1.
(2) D-Glucono-1,5-lactone 6-phosphate => 6-Phospho-D-gluconate. Reaction R02035 (pgl), as in step 2 of reaction sequence 1.
(3) 6-Phospho-D-gluconate => 2-Dehydro-3-deoxy-6-phospho-D-gluconate. 6-Phospho-D-gluconate <=> 2-Dehydro-3-deoxy-6-phospho-D-gluconate + H2O (R02036, EC 4.2.1.12). Catalysed by phosphogluconate dehydratase: edd (A6J88_00055).
(4) 2-Dehydro-3-deoxy-6-phospho-D-gluconate <=> D-Glyceraldehyde 3-phosphate + Pyruvate (R05605, EC 4.1.2.14). Catalysed by 2-dehydro-3-deoxyphosphogluconate aldolase / (4S)-4-hydroxy-2-oxoglutarate aldolase: A6J88_00050.

[Further reactions]
  D-Fructose 1,6-bisphosphate <=> D-Glyceraldehyde 3-phosphate. D-Fructose 1,6-bisphosphate <=> Glycerone phosphate + D-Glyceraldehyde 3-phosphate (R01068, EC 4.1.2.13). Catalysed by fructose-bisphosphate aldolase, class II: A6J88_02355.
  D-Ribose 5-phosphate <=> 5-Phospho-alpha-D-ribose 1-diphosphate. ATP + D-Ribose 5-phosphate <=> AMP + 5-Phospho-alpha-D-ribose 1-diphosphate (R01049, EC 2.7.6.1). Catalysed by ribose-phosphate pyrophosphokinase: A6J88_13025.
  D-Fructose 1,6-bisphosphate => D-Fructose 6-phosphate. D-Fructose 1,6-bisphosphate + H2O <=> D-Fructose 6-phosphate + Orthophosphate (R00762, EC 3.1.3.11). Catalysed by fructose-1,6-bisphosphatase I: A6J88_11165.
  alpha-D-Glucose 6-phosphate <=> beta-D-Fructose 6-phosphate (R02740, EC 5.3.1.9). Catalysed by glucose-6-phosphate isomerase: A6J88_00080, A6J88_01465.
  D-Ribose <=> D-Ribose 5-phosphate. ATP + D-Ribose <=> ADP + D-Ribose 5-phosphate (R01051, EC 2.7.1.15). Catalysed by ribokinase: A6J88_06130.
  alpha-D-Ribose 1-phosphate <=> D-Ribose 5-phosphate (R01057, EC 5.4.2.2). Catalysed by phosphomannomutase / phosphoglucomutase: A6J88_11915.
  2-Amino-2-deoxy-D-gluconate => 2-Dehydro-3-deoxy-D-gluconate. 2-Amino-2-deoxy-D-gluconate <=> 2-Dehydro-3-deoxy-D-gluconate + Ammonia (R01544, EC 4.3.1.9). Catalysed by glucosaminate ammonia-lyase: trxB (A6J88_08345).
  Deoxyribose <=> 2-Deoxy-D-ribose 5-phosphate. 2-Deoxy-D-ribose 5-phosphate + ADP <=> Deoxyribose + ATP (R02750, EC 2.7.1.15). Catalysed by ribokinase: A6J88_06130.

This pathway is Pentose phosphate pathway - Neisseria mucosa FDAARGOS_260.
KEGG pathway nsi00030
Class: Metabolism > Carbohydrate metabolism

[Modules complete in this genome]
  Pentose phosphate pathway (Pentose phosphate cycle) (M00004)
  PRPP biosynthesis, ribose-5P => PRPP (M00005)
  Pentose phosphate pathway, oxidative phase, glucose-6P => ribulose-5P (M00006)
  Pentose phosphate pathway, non-oxidative phase, fructose-6P => ribose-5P (M00007)
  Entner-Doudoroff pathway, glucose-6P => glyceraldehyde-3P + pyruvate (M00008)
